Regulon: BGIOSGA004722 targets
Species: Oryza sativa Indica Group
Database: PlantRegMap
Method: promoter scan with the factor's binding motif, no further support

Genes with the motif in their promoter (870):
BGIOSGA037599, BGIOSGA018333, BGIOSGA025874, BGIOSGA000063, BGIOSGA013278, BGIOSGA011155, BGIOSGA003763, BGIOSGA018900, BGIOSGA000366, BGIOSGA006491, BGIOSGA021558, BGIOSGA025665, BGIOSGA003506, BGIOSGA005057, BGIOSGA004008, BGIOSGA037632, BGIOSGA006128, BGIOSGA015248, BGIOSGA025621, BGIOSGA013071, BGIOSGA034561, BGIOSGA002459, BGIOSGA018261, BGIOSGA034725, BGIOSGA002465,
BGIOSGA006677, BGIOSGA032919, BGIOSGA027463, BGIOSGA038109, BGIOSGA040540, BGIOSGA017132, BGIOSGA025208, BGIOSGA009326, BGIOSGA030499, BGIOSGA029299, BGIOSGA007512, BGIOSGA033755, BGIOSGA002246, BGIOSGA018724, BGIOSGA031182, BGIOSGA002576, BGIOSGA035751, BGIOSGA035833, BGIOSGA030391, BGIOSGA036585, BGIOSGA021685, BGIOSGA009674, BGIOSGA009980, BGIOSGA020459, BGIOSGA015985,
BGIOSGA018389, BGIOSGA013884, BGIOSGA037750, BGIOSGA021800, BGIOSGA027317, BGIOSGA002694, BGIOSGA022726, BGIOSGA014793, BGIOSGA010556, BGIOSGA007096, BGIOSGA036067, BGIOSGA023043, BGIOSGA013154, BGIOSGA022836, BGIOSGA001249, BGIOSGA034996, BGIOSGA029339, BGIOSGA031478, BGIOSGA031968, BGIOSGA006175, BGIOSGA036018, BGIOSGA038113, BGIOSGA000268, BGIOSGA007609, BGIOSGA023948,
BGIOSGA021859, BGIOSGA017480, BGIOSGA034178, BGIOSGA016464, BGIOSGA025240, BGIOSGA013361, BGIOSGA027227, BGIOSGA018146, BGIOSGA030107, BGIOSGA027240, BGIOSGA007365, BGIOSGA036535, BGIOSGA026969, BGIOSGA014390, BGIOSGA032852, BGIOSGA032296, BGIOSGA035760, BGIOSGA022177, BGIOSGA013759, BGIOSGA021789, BGIOSGA022728, BGIOSGA021857, BGIOSGA004851, BGIOSGA023144, BGIOSGA012933,
BGIOSGA033937, BGIOSGA007548, BGIOSGA000900, BGIOSGA015727, BGIOSGA033079, BGIOSGA032439, BGIOSGA034802, BGIOSGA040621, BGIOSGA019146, BGIOSGA010608, BGIOSGA033111, BGIOSGA015769, BGIOSGA007415, BGIOSGA036652, BGIOSGA017972, BGIOSGA006520, BGIOSGA037902, BGIOSGA036224, BGIOSGA006392, BGIOSGA003090, BGIOSGA035314, BGIOSGA034387, BGIOSGA038293, BGIOSGA024885, BGIOSGA015495,
BGIOSGA023857, BGIOSGA011989, BGIOSGA004345, BGIOSGA015084, BGIOSGA023671, BGIOSGA019319, BGIOSGA029999, BGIOSGA036005, BGIOSGA020225, BGIOSGA000460, BGIOSGA020705, BGIOSGA003161, BGIOSGA000802, BGIOSGA007734, BGIOSGA033999, BGIOSGA006492, BGIOSGA019616, BGIOSGA000100, BGIOSGA009013, BGIOSGA039695, BGIOSGA035060, BGIOSGA004938, BGIOSGA027164, BGIOSGA030227, BGIOSGA026729,
BGIOSGA019490, BGIOSGA040460, BGIOSGA012841, BGIOSGA035273, BGIOSGA037716, BGIOSGA020770, BGIOSGA031091, BGIOSGA021794, BGIOSGA008625, BGIOSGA002949, BGIOSGA021793, BGIOSGA007835, BGIOSGA008396, BGIOSGA032345, BGIOSGA029033, BGIOSGA011436, BGIOSGA025618, BGIOSGA027168, BGIOSGA001220, BGIOSGA008999, BGIOSGA017758, BGIOSGA034935, BGIOSGA014810, BGIOSGA029719, BGIOSGA026210,
BGIOSGA035673, BGIOSGA001621, BGIOSGA028324, BGIOSGA032857, BGIOSGA035658, BGIOSGA025114, BGIOSGA010998, BGIOSGA007129, BGIOSGA034244, BGIOSGA020698, BGIOSGA035763, BGIOSGA002993, BGIOSGA037270, BGIOSGA014536, BGIOSGA032251, BGIOSGA034221, BGIOSGA024887, BGIOSGA027516, BGIOSGA037146, BGIOSGA009079, BGIOSGA031489, BGIOSGA009380, BGIOSGA021845, BGIOSGA039121, BGIOSGA003279,
BGIOSGA008418, BGIOSGA037628, BGIOSGA029323, BGIOSGA006343, BGIOSGA018945, BGIOSGA038612, BGIOSGA009337, BGIOSGA018075, BGIOSGA008420, BGIOSGA028135, BGIOSGA024721, BGIOSGA015582, BGIOSGA007015, BGIOSGA024235, BGIOSGA030785, BGIOSGA033346, BGIOSGA010162, BGIOSGA033343, BGIOSGA035007, BGIOSGA008433, BGIOSGA019522, BGIOSGA034896, BGIOSGA009420, BGIOSGA027548, BGIOSGA038251,
BGIOSGA010600, BGIOSGA018569, BGIOSGA033421, BGIOSGA010663, BGIOSGA037041, BGIOSGA016699, BGIOSGA027360, BGIOSGA031513, BGIOSGA011288, BGIOSGA016093, BGIOSGA001328, BGIOSGA027323, BGIOSGA031519, BGIOSGA033348, BGIOSGA037542, BGIOSGA040474, BGIOSGA015757, BGIOSGA018141, BGIOSGA031674, BGIOSGA038592, BGIOSGA034467, BGIOSGA000618, BGIOSGA033985, BGIOSGA022071, BGIOSGA040160,
BGIOSGA025936, BGIOSGA037023, BGIOSGA016828, BGIOSGA007266, BGIOSGA025005, BGIOSGA032169, BGIOSGA011470, BGIOSGA007163, BGIOSGA025770, BGIOSGA036930, BGIOSGA011696, BGIOSGA010146, BGIOSGA022585, BGIOSGA006180, BGIOSGA020623, BGIOSGA037626, BGIOSGA032466, BGIOSGA007608, BGIOSGA019828, BGIOSGA036722, BGIOSGA034463, BGIOSGA031950, BGIOSGA005517, BGIOSGA029064, BGIOSGA015776,
BGIOSGA033095, BGIOSGA037151, BGIOSGA023552, BGIOSGA006236, BGIOSGA036072, BGIOSGA003602, BGIOSGA002646, BGIOSGA033094, BGIOSGA032397, BGIOSGA030668, BGIOSGA018758, BGIOSGA002396, BGIOSGA026416, BGIOSGA026549, BGIOSGA033773, BGIOSGA021172, BGIOSGA021976, BGIOSGA002649, BGIOSGA010493, BGIOSGA030780, BGIOSGA007964, BGIOSGA005024, BGIOSGA024890, BGIOSGA027371, BGIOSGA024327,
BGIOSGA019354, BGIOSGA038803, BGIOSGA006169, BGIOSGA036529, BGIOSGA015560, BGIOSGA034263, BGIOSGA027821, BGIOSGA035642, BGIOSGA014781, BGIOSGA012643, BGIOSGA029195, BGIOSGA005068, BGIOSGA032227, BGIOSGA027665, BGIOSGA019346, BGIOSGA034709, BGIOSGA026502, BGIOSGA024008, BGIOSGA039333, BGIOSGA007367, BGIOSGA010847, BGIOSGA023708, BGIOSGA002814, BGIOSGA037122, BGIOSGA022865,
BGIOSGA022682, BGIOSGA011721, BGIOSGA015308, BGIOSGA024937, BGIOSGA029021, BGIOSGA006234, BGIOSGA018996, BGIOSGA029188, BGIOSGA020918, BGIOSGA001170, BGIOSGA002484, BGIOSGA002725, BGIOSGA033977, BGIOSGA028011, BGIOSGA006511, BGIOSGA015989, BGIOSGA027493, BGIOSGA018584, BGIOSGA023802, BGIOSGA002091, BGIOSGA036133, BGIOSGA020452, BGIOSGA030555, BGIOSGA030860, BGIOSGA028591,
BGIOSGA000600, BGIOSGA035004, BGIOSGA030125, BGIOSGA015329, BGIOSGA034084, BGIOSGA026895, BGIOSGA018168, BGIOSGA014769, BGIOSGA004654, BGIOSGA039876, BGIOSGA007596, BGIOSGA029425, BGIOSGA022740, BGIOSGA035432, BGIOSGA010982, BGIOSGA010918, BGIOSGA032506, BGIOSGA027297, BGIOSGA036598, BGIOSGA015293, BGIOSGA017133, BGIOSGA036196, BGIOSGA027660, BGIOSGA004727, BGIOSGA004780,
BGIOSGA018649, BGIOSGA033382, BGIOSGA022634, BGIOSGA000426, BGIOSGA036621, BGIOSGA009948, BGIOSGA025183, BGIOSGA019266, BGIOSGA019240, BGIOSGA035322, BGIOSGA034822, BGIOSGA018807, BGIOSGA001178, BGIOSGA022062, BGIOSGA011158, BGIOSGA033423, BGIOSGA017596, BGIOSGA019860, BGIOSGA030112, BGIOSGA013041, BGIOSGA020831, BGIOSGA039485, BGIOSGA035994, BGIOSGA001725, BGIOSGA003740,
BGIOSGA037066, BGIOSGA022696, BGIOSGA035584, BGIOSGA027585, BGIOSGA002509, BGIOSGA025538, BGIOSGA002806, BGIOSGA004058, BGIOSGA029392, BGIOSGA036110, BGIOSGA020245, BGIOSGA018137, BGIOSGA035718, BGIOSGA009239, BGIOSGA028815, BGIOSGA012018, BGIOSGA024811, BGIOSGA039309, BGIOSGA024044, BGIOSGA037063, BGIOSGA019916, BGIOSGA028697, BGIOSGA001978, BGIOSGA002014, BGIOSGA033207,
BGIOSGA033392, BGIOSGA028669, BGIOSGA024387, BGIOSGA017738, BGIOSGA020223, BGIOSGA023393, BGIOSGA027738, BGIOSGA030625, BGIOSGA033443, BGIOSGA028453, BGIOSGA016300, BGIOSGA019697, BGIOSGA013587, BGIOSGA019270, BGIOSGA027532, BGIOSGA008337, BGIOSGA016678, BGIOSGA026972, BGIOSGA020101, BGIOSGA007557, BGIOSGA036896, BGIOSGA034242, BGIOSGA019476, BGIOSGA021169, BGIOSGA006612,
BGIOSGA023959, BGIOSGA015122, BGIOSGA022253, BGIOSGA022010, BGIOSGA012694, BGIOSGA032277, BGIOSGA001532, BGIOSGA025284, BGIOSGA029739, BGIOSGA033836, BGIOSGA031965, BGIOSGA003452, BGIOSGA015494, BGIOSGA036147, BGIOSGA009521, BGIOSGA003408, BGIOSGA013733, BGIOSGA001629, BGIOSGA000738, BGIOSGA019036, BGIOSGA022333, BGIOSGA013702, BGIOSGA014343, BGIOSGA031578, BGIOSGA029986,
BGIOSGA001694, BGIOSGA005221, BGIOSGA008842, BGIOSGA033669, BGIOSGA023433, BGIOSGA030648, BGIOSGA019459, BGIOSGA022181, BGIOSGA031144, BGIOSGA005235, BGIOSGA013218, BGIOSGA033381, BGIOSGA010027, BGIOSGA003123, BGIOSGA008762, BGIOSGA038747, BGIOSGA007041, BGIOSGA011211, BGIOSGA024783, BGIOSGA039463, BGIOSGA001798, BGIOSGA000027, BGIOSGA007079, BGIOSGA009752, BGIOSGA018183,
BGIOSGA033749, BGIOSGA023391, BGIOSGA031566, BGIOSGA023048, BGIOSGA031413, BGIOSGA003913, BGIOSGA000198, BGIOSGA002851, BGIOSGA028292, BGIOSGA002844, BGIOSGA014924, BGIOSGA031771, BGIOSGA024700, BGIOSGA031739, BGIOSGA036084, BGIOSGA035884, BGIOSGA026249, BGIOSGA013532, BGIOSGA006103, BGIOSGA015804, BGIOSGA004829, BGIOSGA023740, BGIOSGA004248, BGIOSGA010980, BGIOSGA021452,
BGIOSGA029048, BGIOSGA032011, BGIOSGA000084, BGIOSGA036016, BGIOSGA000601, BGIOSGA011207, BGIOSGA036179, BGIOSGA011697, BGIOSGA019041, BGIOSGA018151, BGIOSGA005195, BGIOSGA016153, BGIOSGA024475, BGIOSGA002713, BGIOSGA035617, BGIOSGA034564, BGIOSGA036489, BGIOSGA018832, BGIOSGA008835, BGIOSGA027830, BGIOSGA033476, BGIOSGA016794, BGIOSGA019777, BGIOSGA001001, BGIOSGA029514,
BGIOSGA005281, BGIOSGA000365, BGIOSGA007560, BGIOSGA021439, BGIOSGA010078, BGIOSGA036886, BGIOSGA035413, BGIOSGA015622, BGIOSGA011244, BGIOSGA000217, BGIOSGA003751, BGIOSGA026010, BGIOSGA029428, BGIOSGA000215, BGIOSGA029759, BGIOSGA014812, BGIOSGA012618, BGIOSGA036991, BGIOSGA033128, BGIOSGA036321, BGIOSGA024267, BGIOSGA014662, BGIOSGA026959, BGIOSGA006543, BGIOSGA015004,
BGIOSGA012075, BGIOSGA012660, BGIOSGA020650, BGIOSGA025873, BGIOSGA038395, BGIOSGA028301, BGIOSGA018841, BGIOSGA025687, BGIOSGA023572, BGIOSGA025974, BGIOSGA013060, BGIOSGA031934, BGIOSGA002582, BGIOSGA021601, BGIOSGA025719, BGIOSGA032614, BGIOSGA010037, BGIOSGA018705, BGIOSGA018174, BGIOSGA019698, BGIOSGA030127, BGIOSGA004653, BGIOSGA035639, BGIOSGA010926, BGIOSGA014740,
BGIOSGA027373, BGIOSGA034760, BGIOSGA026874, BGIOSGA002812, BGIOSGA030033, BGIOSGA035750, BGIOSGA010279, BGIOSGA032412, BGIOSGA018310, BGIOSGA013479, BGIOSGA000595, BGIOSGA023510, BGIOSGA006139, BGIOSGA037964, BGIOSGA031907, BGIOSGA027391, BGIOSGA026216, BGIOSGA027574, BGIOSGA029551, BGIOSGA030649, BGIOSGA034398, BGIOSGA033774, BGIOSGA024569, BGIOSGA011732, BGIOSGA012757,
BGIOSGA018225, BGIOSGA019017, BGIOSGA026084, BGIOSGA023666, BGIOSGA005825, BGIOSGA023929, BGIOSGA014431, BGIOSGA006184, BGIOSGA009591, BGIOSGA022879, BGIOSGA003896, BGIOSGA018076, BGIOSGA031781, BGIOSGA005627, BGIOSGA022679, BGIOSGA024031, BGIOSGA014799, BGIOSGA016229, BGIOSGA008798, BGIOSGA007749, BGIOSGA003848, BGIOSGA016227, BGIOSGA032651, BGIOSGA007559, BGIOSGA026821,
BGIOSGA009231, BGIOSGA000306, BGIOSGA008593, BGIOSGA017288, BGIOSGA004767, BGIOSGA022931, BGIOSGA027536, BGIOSGA037469, BGIOSGA002728, BGIOSGA023058, BGIOSGA038253, BGIOSGA005283, BGIOSGA011999, BGIOSGA006260, BGIOSGA019911, BGIOSGA034322, BGIOSGA028188, BGIOSGA026653, BGIOSGA024617, BGIOSGA006690, BGIOSGA040672, BGIOSGA035888, BGIOSGA030123, BGIOSGA001723, BGIOSGA019492,
BGIOSGA038168, BGIOSGA027333, BGIOSGA021686, BGIOSGA001724, BGIOSGA000333, BGIOSGA003898, BGIOSGA009601, BGIOSGA027286, BGIOSGA030411, BGIOSGA018995, BGIOSGA035839, BGIOSGA021892, BGIOSGA036724, BGIOSGA015209, BGIOSGA014449, BGIOSGA029291, BGIOSGA020637, BGIOSGA002670, BGIOSGA032385, BGIOSGA015890, BGIOSGA012772, BGIOSGA011654, BGIOSGA021396, BGIOSGA017632, BGIOSGA021408,
BGIOSGA028164, BGIOSGA023762, BGIOSGA010408, BGIOSGA010559, BGIOSGA020630, BGIOSGA036129, BGIOSGA019029, BGIOSGA023426, BGIOSGA018506, BGIOSGA024117, BGIOSGA007684, BGIOSGA035084, BGIOSGA037681, BGIOSGA006302, BGIOSGA002700, BGIOSGA025817, BGIOSGA003926, BGIOSGA037421, BGIOSGA014196, BGIOSGA034377, BGIOSGA012804, BGIOSGA027624, BGIOSGA023606, BGIOSGA001635, BGIOSGA008726,
BGIOSGA027470, BGIOSGA020895, BGIOSGA010475, BGIOSGA000174, BGIOSGA007359, BGIOSGA037511, BGIOSGA017666, BGIOSGA039527, BGIOSGA037767, BGIOSGA035214, BGIOSGA016978, BGIOSGA020006, BGIOSGA023331, BGIOSGA010467, BGIOSGA040514, BGIOSGA015510, BGIOSGA017529, BGIOSGA013940, BGIOSGA000201, BGIOSGA005316, BGIOSGA033506, BGIOSGA000265, BGIOSGA037028, BGIOSGA037636, BGIOSGA010358,
BGIOSGA034801, BGIOSGA022237, BGIOSGA033967, BGIOSGA016241, BGIOSGA012693, BGIOSGA003253, BGIOSGA020643, BGIOSGA009057, BGIOSGA031590, BGIOSGA038152, BGIOSGA003236, BGIOSGA009810, BGIOSGA025727, BGIOSGA032708, BGIOSGA032951, BGIOSGA006416, BGIOSGA005155, BGIOSGA020846, BGIOSGA029014, BGIOSGA021170, BGIOSGA005088, BGIOSGA025474, BGIOSGA036184, BGIOSGA001364, BGIOSGA021102,
BGIOSGA038540, BGIOSGA013170, BGIOSGA008998, BGIOSGA010622, BGIOSGA011790, BGIOSGA009015, BGIOSGA028340, BGIOSGA011112, BGIOSGA015501, BGIOSGA020259, BGIOSGA007568, BGIOSGA025514, BGIOSGA008487, BGIOSGA027695, BGIOSGA016932, BGIOSGA031165, BGIOSGA040455, BGIOSGA027726, BGIOSGA006157, BGIOSGA005512, BGIOSGA027429, BGIOSGA027033, BGIOSGA008732, BGIOSGA007491, BGIOSGA004184,
BGIOSGA004360, BGIOSGA035275, BGIOSGA017984, BGIOSGA007834, BGIOSGA001464, BGIOSGA034473, BGIOSGA040456, BGIOSGA025219, BGIOSGA007944, BGIOSGA001634, BGIOSGA002407, BGIOSGA001200, BGIOSGA001465, BGIOSGA034733, BGIOSGA016114, BGIOSGA017107, BGIOSGA030800, BGIOSGA013544, BGIOSGA023863, BGIOSGA017298, BGIOSGA017913, BGIOSGA015265, BGIOSGA006610, BGIOSGA034936, BGIOSGA035638,
BGIOSGA003557, BGIOSGA024719, BGIOSGA030124, BGIOSGA031815, BGIOSGA027985, BGIOSGA031602, BGIOSGA022426, BGIOSGA037967, BGIOSGA019573, BGIOSGA036851, BGIOSGA014284, BGIOSGA021261, BGIOSGA000973, BGIOSGA026556, BGIOSGA012832, BGIOSGA013558, BGIOSGA037680, BGIOSGA005185, BGIOSGA031853, BGIOSGA009706, BGIOSGA017017, BGIOSGA023317, BGIOSGA034931, BGIOSGA009014, BGIOSGA033754,
BGIOSGA025337, BGIOSGA022845, BGIOSGA009642, BGIOSGA007917, BGIOSGA031330, BGIOSGA025767, BGIOSGA018744, BGIOSGA012248, BGIOSGA010326, BGIOSGA030538, BGIOSGA009691, BGIOSGA032767, BGIOSGA036486, BGIOSGA020367, BGIOSGA025251, BGIOSGA027343, BGIOSGA020451, BGIOSGA020443, BGIOSGA016183, BGIOSGA003798
